Pathway: One carbon pool by folate - Platalea leucorodia (Eurasian spoonbill)
KEGG pathway plec00670
Organism: Platalea leucorodia (Eurasian spoonbill) (Eukaryotes > Animals > Birds > Pelecaniformes)
Projected from a reference pathway through KEGG orthologs, so not all of it need apply to this organism.
Only part of this genome's gene assignments is listed here.
Class: Metabolism > Metabolism of cofactors and vitamins

Betaine metabolism, animals, betaine => glycine (module M00974, complete in this genome)
1) Betaine => N,N-Dimethylglycine. Betaine + L-Homocysteine <=> N,N-Dimethylglycine + L-Methionine (R02821, EC 2.1.1.5). Catalysed by betaine-homocysteine S-methyltransferase: LOC309602433 (309602433).
2) N,N-Dimethylglycine => Sarcosine. Reaction R01565.
3) Sarcosine => Glycine. Sarcosine + Tetrahydrofolate + Electron-transferring flavoprotein <=> Glycine + 5,10-Methylenetetrahydrofolate + Reduced electron-transferring flavoprotein (R00611, EC 1.5.8.3). Catalysed by sarcosine dehydrogenase: SARDH (309597613).

Methionine degradation (module M00035, partly present)
1) L-Methionine => S-Adenosyl-L-methionine. Orthophosphate + Diphosphate + S-Adenosyl-L-methionine <=> ATP + L-Methionine + H2O (R00177, EC 2.5.1.6). Catalysed by S-adenosylmethionine synthetase: MAT2B (309596248), LOC309601634 (309601634), LOC309602552 (309602552), LOC309602886 (309602886).
2) S-Adenosyl-L-methionine => S-Adenosyl-L-homocysteine. Reaction R04858.
3) S-Adenosyl-L-homocysteine => L-Homocysteine. Reaction R00192.
4) L-Serine + L-Homocysteine => L-Cystathionine. L-Serine + L-Homocysteine <=> L-Cystathionine + H2O (R01290, EC 4.2.1.22). Catalysed by cystathionine beta-synthase: LOC309586745 (309586745).

Further reactions
* Tetrahydrofolate <=> 5,10-Methylenetetrahydrofolate. [Protein]-S8-aminomethyldihydrolipoyllysine + Tetrahydrofolate <=> Dihydrolipoylprotein + 5,10-Methylenetetrahydrofolate + Ammonia (R04125, EC 2.1.2.10). Catalysed by glycine cleavage system T protein (aminomethyltransferase): AMT (309595470).
* 5,10-Methylenetetrahydrofolate => 5-Methyltetrahydrofolate. 5-Methyltetrahydrofolate + NADP+ <=> 5,10-Methylenetetrahydrofolate + NADPH + H+ (R01224, EC 1.5.1.53). Catalysed by methylenetetrahydrofolate reductase (NADPH): MTHFR (309598548).
* 5,10-Methenyltetrahydrofolate => Folinic acid. Folinic acid <=> 5,10-Methenyltetrahydrofolate + H2O (R02300, EC 2.1.2.10). Catalysed by glycine cleavage system T protein (aminomethyltransferase): AMT.
* 5,10-Methenyltetrahydrofolate => Tetrahydrofolate. 5'-Phosphoribosylglycinamide + 5,10-Methenyltetrahydrofolate + H2O <=> 5'-Phosphoribosyl-N-formylglycinamide + Tetrahydrofolate (R04326, EC 2.1.2.2). Catalysed by phosphoribosylamine--glycine ligase / phosphoribosylglycinamide formyltransferase / phosphoribosylformylglycinamidine cyclo-ligase: LOC309586661 (309586661), GART (309604443).
* 10-Formyltetrahydrofolate <=> Tetrahydrofolate. 10-Formyltetrahydrofolate + 5'-Phosphoribosylglycinamide <=> Tetrahydrofolate + 5'-Phosphoribosyl-N-formylglycinamide (R04325, EC 2.1.2.2). Catalysed by phosphoribosylamine--glycine ligase / phosphoribosylglycinamide formyltransferase / phosphoribosylformylglycinamidine cyclo-ligase: LOC309586661, GART.

Other genes on the map
* DLD (309590070): dihydrolipoyl dehydrogenase [K00382; EC 1.8.1.4]

Modules complete in this genome
* Betaine metabolism, animals, betaine => glycine (M00974)
